Pathway: Peptidoglycan biosynthesis - Pseudomonas glycinae
KEGG pathway pgy00550
Organism: Pseudomonas glycinae (Prokaryotes > Bacteria > other Gammaproteobacteria > Pseudomonas)
Derived from the reference map by orthology, which does not show that the pathway is active here.
Class: Metabolism > Glycan biosynthesis and metabolism

Reactions:
  UDP-N-acetyl-alpha-D-glucosamine => UDP-N-acetyl-3-(1-carboxyvinyl)-D-glucosamine. Phosphoenolpyruvate + UDP-N-acetyl-alpha-D-glucosamine <=> UDP-N-acetyl-3-(1-carboxyvinyl)-D-glucosamine + Orthophosphate (R00660, EC 2.5.1.7). Catalysed by UDP-N-acetylglucosamine 1-carboxyvinyltransferase: murA (AWU82_19520).
  UDP-N-acetyl-3-(1-carboxyvinyl)-D-glucosamine => UDP-N-acetylmuramate. UDP-N-acetylmuramate + NAD+ <=> UDP-N-acetyl-3-(1-carboxyvinyl)-D-glucosamine + NADH + H+ (R03191, EC 1.3.1.98). Catalysed by UDP-N-acetylmuramate dehydrogenase: AWU82_24815.
  UDP-N-acetylmuramate => UDP-N-acetylmuramoyl-L-alanine. ATP + UDP-N-acetylmuramate + L-Alanine <=> ADP + Orthophosphate + UDP-N-acetylmuramoyl-L-alanine (R03193, EC 6.3.2.8). Catalysed by UDP-N-acetylmuramate--alanine ligase: AWU82_27485.
  UDP-N-acetylmuramoyl-L-alanine => UDP-N-acetylmuramoyl-L-alanyl-D-glutamate. ATP + UDP-N-acetylmuramoyl-L-alanine + D-Glutamate <=> ADP + Orthophosphate + UDP-N-acetylmuramoyl-L-alanyl-D-glutamate (R02783, EC 6.3.2.9). Catalysed by UDP-N-acetylmuramoylalanine--D-glutamate ligase: AWU82_27500.
  UDP-N-acetylmuramoyl-L-alanyl-gamma-D-glutamyl-L-lysine + D-Alanyl-D-alanine => UDPMurNAc(oyl-L-Ala-D-gamma-Glu-L-Lys-D-Ala-D-Ala). ATP + UDP-N-acetylmuramoyl-L-alanyl-gamma-D-glutamyl-L-lysine + D-Alanyl-D-alanine <=> ADP + Orthophosphate + UDPMurNAc(oyl-L-Ala-D-gamma-Glu-L-Lys-D-Ala-D-Ala) (R04573, EC 6.3.2.10). Catalysed by UDP-N-acetylmuramoyl-tripeptide--D-alanyl-D-alanine ligase: AWU82_27510.
  UDPMurNAc(oyl-L-Ala-D-gamma-Glu-L-Lys-D-Ala-D-Ala) + di-trans,poly-cis-Undecaprenyl phosphate => MurAc(oyl-L-Ala-D-gamma-Glu-L-Lys-D-Ala-D-Ala)-diphospho-undecaprenol. UDPMurNAc(oyl-L-Ala-D-gamma-Glu-L-Lys-D-Ala-D-Ala) + di-trans,poly-cis-Undecaprenyl phosphate <=> UMP + MurAc(oyl-L-Ala-D-gamma-Glu-L-Lys-D-Ala-D-Ala)-diphospho-undecaprenol (R05629, EC 2.7.8.13). Catalysed by phospho-N-acetylmuramoyl-pentapeptide-transferase: AWU82_27505.
  MurAc(oyl-L-Ala-D-gamma-Glu-L-Lys-D-Ala-D-Ala)-diphospho-undecaprenol => Undecaprenyl-diphospho-N-acetylmuramoyl-(N-acetylglucosamine)-L-alanyl-gamma-D-glutamyl-L-lysyl-D-alanyl-D-alanine. MurAc(oyl-L-Ala-D-gamma-Glu-L-Lys-D-Ala-D-Ala)-diphospho-undecaprenol + UDP-N-acetyl-alpha-D-glucosamine <=> Undecaprenyl-diphospho-N-acetylmuramoyl-(N-acetylglucosamine)-L-alanyl-gamma-D-glutamyl-L-lysyl-D-alanyl-D-alanine + UDP (R05662, EC 2.4.1.227). Catalysed by UDP-N-acetylglucosamine--N-acetylmuramyl-(pentapeptide) pyrophosphoryl-undecaprenol N-acetylglucosamine transferase: murG (AWU82_27490).
  UDP-N-acetylmuramoyl-L-alanyl-D-glutamate => UDP-N-acetylmuramoyl-L-alanyl-gamma-D-glutamyl-meso-2,6-diaminopimelate. ATP + UDP-N-acetylmuramoyl-L-alanyl-D-glutamate + meso-2,6-Diaminoheptanedioate <=> ADP + Orthophosphate + UDP-N-acetylmuramoyl-L-alanyl-gamma-D-glutamyl-meso-2,6-diaminopimelate (R02788, EC 6.3.2.13). Catalysed by UDP-N-acetylmuramoyl-L-alanyl-D-glutamate--2,6-diaminopimelate ligase: AWU82_27515.
  UDP-N-acetylmuramoyl-L-alanyl-gamma-D-glutamyl-meso-2,6-diaminopimelate + D-Alanyl-D-alanine => UDP-N-acetylmuramoyl-L-alanyl-D-glutamyl-6-carboxy-L-lysyl-D-alanyl-D-alanine. ATP + UDP-N-acetylmuramoyl-L-alanyl-gamma-D-glutamyl-meso-2,6-diaminopimelate + D-Alanyl-D-alanine <=> ADP + Orthophosphate + UDP-N-acetylmuramoyl-L-alanyl-D-glutamyl-6-carboxy-L-lysyl-D-alanyl-D-alanine (R04617, EC 6.3.2.10). Catalysed by UDP-N-acetylmuramoyl-tripeptide--D-alanyl-D-alanine ligase: AWU82_27510.
  UDP-N-acetylmuramoyl-L-alanyl-D-glutamyl-6-carboxy-L-lysyl-D-alanyl-D-alanine + di-trans,poly-cis-Undecaprenyl phosphate => Undecaprenyl-diphospho-N-acetylmuramoyl-L-alanyl-D-glutamyl-meso-2,6-diaminopimeloyl-D-alanyl-D-alanine. UDP-N-acetylmuramoyl-L-alanyl-D-glutamyl-6-carboxy-L-lysyl-D-alanyl-D-alanine + di-trans,poly-cis-Undecaprenyl phosphate <=> UMP + Undecaprenyl-diphospho-N-acetylmuramoyl-L-alanyl-D-glutamyl-meso-2,6-diaminopimeloyl-D-alanyl-D-alanine (R05630, EC 2.7.8.13). Catalysed by phospho-N-acetylmuramoyl-pentapeptide-transferase: AWU82_27505.
  Undecaprenyl-diphospho-N-acetylmuramoyl-L-alanyl-D-glutamyl-meso-2,6-diaminopimeloyl-D-alanyl-D-alanine => Undecaprenyl-diphospho-N-acetylmuramoyl-(N-acetylglucosamine)-L-alanyl-D-glutamyl-meso-2,6-diaminopimeloyl-D-alanyl-D-alanine. Undecaprenyl-diphospho-N-acetylmuramoyl-L-alanyl-D-glutamyl-meso-2,6-diaminopimeloyl-D-alanyl-D-alanine + UDP-N-acetyl-alpha-D-glucosamine <=> Undecaprenyl-diphospho-N-acetylmuramoyl-(N-acetylglucosamine)-L-alanyl-D-glutamyl-meso-2,6-diaminopimeloyl-D-alanyl-D-alanine + UDP (R05032, EC 2.4.1.227). Catalysed by UDP-N-acetylglucosamine--N-acetylmuramyl-(pentapeptide) pyrophosphoryl-undecaprenol N-acetylglucosamine transferase: murG.
  UDP-N-acetyl-3-(1-carboxyvinyl)-D-glucosamine => UDP-N-acetylmuramate. UDP-N-acetylmuramate + NADP+ <=> UDP-N-acetyl-3-(1-carboxyvinyl)-D-glucosamine + NADPH + H+ (R03192, EC 1.3.1.98). Catalysed by UDP-N-acetylmuramate dehydrogenase: AWU82_24815.
  D-Alanine <=> D-Alanyl-D-alanine. ATP + 2 D-Alanine <=> ADP + Orthophosphate + D-Alanyl-D-alanine (R01150, EC 6.3.2.4). Catalysed by D-alanine-D-alanine ligase: AWU82_27480.
  trans,trans-Farnesyl diphosphate => di-trans,poly-cis-Undecaprenyl diphosphate. trans,trans-Farnesyl diphosphate + 8 Isopentenyl diphosphate <=> di-trans,poly-cis-Undecaprenyl diphosphate + 8 Diphosphate (R06447, EC 2.5.1.31). Catalysed by undecaprenyl diphosphate synthase: uppS (AWU82_03670).
  di-trans,poly-cis-Undecaprenyl diphosphate => di-trans,poly-cis-Undecaprenyl phosphate. di-trans,poly-cis-Undecaprenyl diphosphate + H2O <=> di-trans,poly-cis-Undecaprenyl phosphate + Orthophosphate (R05627, EC 3.6.1.27). Catalysed by undecaprenyl-diphosphatase: AWU82_11755, AWU82_14180.

Other genes on the map:
  AWU82_08190: monofunctional biosynthetic peptidoglycan transglycosylase [K03814; EC 2.4.99.28]
  AWU82_21865: penicillin-binding protein 1A [K05366; EC 2.4.99.28, 3.4.16.4]
  mrcB (AWU82_16065): penicillin-binding protein 1B [K05365; EC 2.4.99.28, 3.4.16.4]
  mrdA (AWU82_12135): penicillin-binding protein 2 [K05515; EC 3.4.16.4]
  mrdA (AWU82_16985): penicillin-binding protein 2 [K05515; EC 3.4.16.4]
  AWU82_27520: penicillin-binding protein 2 [K03587; EC 3.4.16.4]
  AWU82_16965: D-alanyl-D-alanine carboxypeptidase [K07258; EC 3.4.16.4]
  dacB (AWU82_01910): D-alanyl-D-alanine carboxypeptidase/D-alanyl-D-alanine-endopeptidase [K07259; EC 3.4.16.4, 3.4.21.-]
